# Nicotine addiction - Cervus canadensis (wapiti)
KEGG pathway ccad05033
Organism: Cervus canadensis (wapiti) (Eukaryotes > Animals > Mammals > Artiodactyla)
Genes are placed on KEGG's reference pathway by orthology. The organism may not use every step.
Class: Human Diseases > Substance dependence

Interactions and regulation (reference wiring, genes placed by orthology)
  Acetylcholine activates CHRNA6.
  Nicotine binds CHRNA6.
  4-Aminobutanoate activates GABRA5 group (GABRA5, GABRA2, GABRA4, GABRA3, GABRA1, GABRA6, GABRB3, GABRB1, GABRB2, GABRG1, GABRG2, GABRD, GABRE, GABRQ, GABRP, GABRR1, GABRR3, 122454822 [GABRG], 122422744 [GABRR]).
  Acetylcholine activates CHRNA4/CHRNB2.
  Nicotine binds CHRNA4/CHRNB2.
  Acetylcholine activates 122419734 [CHRNA7].
  Nicotine activates 122419734 [CHRNA7].
  L-Glutamate activates GRIN1 group (GRIN1, GRIN2A, GRIN2B, GRIN2C, GRIN2D, GRIN3A) and GRIA1 group (GRIA1, GRIA2, GRIA3, GRIA4).

Genes
  CACNA1A (122440510): voltage-dependent P/Q-type calcium channel subunit alpha-1A isoform X1 [K04344]
  CHRNA4 (122448772): neuronal acetylcholine receptor subunit alpha-4 isoform X1 [K04806]
  CHRNA6 (122432438): neuronal acetylcholine receptor subunit alpha-6 [K04808]
  122419734: neuronal acetylcholine receptor subunit alpha-7 isoform X1 [K04809]
  CHRNB2 (122432950): neuronal acetylcholine receptor subunit beta-2 [K04813]
  CACNA1B (122442448): voltage-dependent N-type calcium channel subunit alpha-1B isoform X1 [K04849]
  GABRA5 (122419745): gamma-aminobutyric acid receptor subunit alpha [K05175]
  GABRA2 (122422155): gamma-aminobutyric acid receptor subunit alpha [K05175]
  GABRA4 (122422377): gamma-aminobutyric acid receptor subunit alpha [K05175]
  GABRA3 (122435833): gamma-aminobutyric acid receptor subunit alpha [K05175]
  GABRA1 (122439600): gamma-aminobutyric acid receptor subunit alpha [K05175]
  GABRA6 (122439601): gamma-aminobutyric acid receptor subunit alpha [K05175]
  GABRB3 (122419696): gamma-aminobutyric acid receptor subunit beta [K05181]
  GABRB1 (122422327): gamma-aminobutyric acid receptor subunit beta [K05181]
  GABRB2 (122439603): gamma-aminobutyric acid receptor subunit beta [K05181]
  GABRD (122452066): gamma-aminobutyric acid receptor subunit delta [K05184]
  GABRE (122435097): gamma-aminobutyric acid receptor subunit epsilon [K05185]
  GABRG1 (122422361): gamma-aminobutyric acid receptor subunit gamma [K05186]
  GABRG2 (122439597): gamma-aminobutyric acid receptor subunit gamma [K05186]
  122454822: gamma-aminobutyric acid receptor subunit gamma [K05186]
  GABRP (122454325): gamma-aminobutyric acid receptor subunit pi [K05189]
  GABRR1 (122422550): gamma-aminobutyric acid receptor subunit rho [K05190]
  122422744: gamma-aminobutyric acid receptor subunit rho [K05190]
  GABRR3 (122428889): gamma-aminobutyric acid receptor subunit rho [K05190]
  GABRQ (122435494): gamma-aminobutyric acid receptor subunit theta [K05192]
  GRIA1 (122439666): glutamate receptor 1 isoform X1 [K05197]
  GRIA2 (122453582): glutamate receptor 2 isoform X1 [K05198]
  GRIA3 (122434322): glutamate receptor 3 [K05199]
  GRIA4 (122449928): glutamate receptor 4 isoform X1 [K05200]
  GRIN1 (122442399): glutamate receptor ionotropic, NMDA 1 isoform X1 [K05208]
  GRIN2A (122433444): glutamate receptor ionotropic, NMDA 2A [K05209]
  GRIN2B (122423939): glutamate receptor ionotropic, NMDA 2B [K05210]
  GRIN2C (122435222): glutamate receptor ionotropic, NMDA 2C isoform X1 [K05211]
  GRIN2D (122421596): glutamate receptor ionotropic, NMDA 2D [K05212]
  GRIN3A (122431958): glutamate receptor ionotropic, NMDA 3A [K05213]
  SLC17A7 (122420747): vesicular glutamate transporter 1 [K12302]
  SLC17A8 (122423610): vesicular glutamate transporter 3 isoform X1 [K12302]
  SLC17A6 (122430958): vesicular glutamate transporter 2 [K12302]
  SLC32A1 (122448286): solute carrier family 32 (vesicular inhibitory amino acid transporter) [K15015]
